Organism: Persicitalea jodogahamensis. Proteins placed by automatic annotation (unreviewed entries).

Member: 3-hydroxyacyl-CoA dehydrogenase (EC 1.1.1.35). Genes: GCM10007390_43050 (A0A8J3DCM9), GCM10007390_29980 (A0A8J3G9M6)
  a (3S)-3-hydroxyacyl-CoA + NAD(+) = a 3-oxoacyl-CoA + NADH + H(+) [RHEA:22432]

Pathway: fatty acid beta-oxidation (lipid metabolism) in Persicitalea jodogahamensis.
